A KEGG organism pathway
Organism: Xenorhabdus bovienii CS03 (Prokaryotes > Bacteria > Enterobacteria > Xenorhabdus)
Projected from a reference pathway through KEGG orthologs, so not all of it need apply to this organism.

Reaction sequence 1 (genes listed for only part of it)
1) L-Glutamate => 4-Aminobutanoate. Reaction R00261. No gene is listed for this step.
2) 4-Aminobutanoate <=> Succinate semialdehyde. 4-Aminobutanoate + 2-Oxoglutarate <=> Succinate semialdehyde + L-Glutamate (R01648, EC 2.6.1.19). Catalysed by 4-aminobutyrate aminotransferase: puuE (XBW1_0100).
3) Succinate semialdehyde => Succinate. Succinate semialdehyde + NAD+ + H2O <=> Succinate + NADH + H+ (R00713, EC 1.2.1.16). Catalysed by succinate-semialdehyde dehydrogenase / glutarate-semialdehyde dehydrogenase: gabD (XBW1_1474). Alternatively: Succinate semialdehyde + NADP+ + H2O <=> Succinate + NADPH + H+ (R00714, EC 1.2.1.16, 1.2.1.79). Catalysed by succinate-semialdehyde dehydrogenase / glutarate-semialdehyde dehydrogenase: gabD.

Further reactions
Propan-2-ol <=> Acetone. Propan-2-ol + NAD+ <=> Acetone + NADH + H+ (R10703, EC 1.1.1.-). Catalysed by alcohol dehydrogenase: XBW1_mp0165.
Succinate <=> Fumarate. Quinone + Succinate <=> Hydroquinone + Fumarate (R02164, EC 1.3.5.1). Catalysed by succinate dehydrogenase flavoprotein subunit: sdhA (XBW1_3497); succinate dehydrogenase iron-sulfur subunit: sdhB (XBW1_3496); succinate dehydrogenase cytochrome b subunit: sdhC (XBW1_3499); succinate dehydrogenase membrane anchor subunit: sdhD (XBW1_3498); succinate dehydrogenase flavoprotein subunit: frdA (XBW1_0456); succinate dehydrogenase iron-sulfur subunit: frdB (XBW1_0455); succinate dehydrogenase subunit C: frdC (XBW1_0454); succinate dehydrogenase subunit D: frdD (XBW1_0453).
Pyruvate => Acetyl-CoA. Acetyl-CoA + Formate <=> CoA + Pyruvate (R00212, EC 2.3.1.54). Catalysed by formate C-acetyltransferase: pflB (XBW1_3336).
Pyruvate => (S)-2-Acetolactate. (S)-2-Acetolactate + CO2 <=> 2 Pyruvate (R00226, EC 2.2.1.6). Catalysed by acetolactate synthase I/II/III large subunit: ilvI (XBW1_3923), XBW1_4100, ilvG (XBW1_4550); acetolactate synthase I/III small subunit: ilvH (XBW1_3922); acetolactate synthase II small subunit: ilvM (XBW1_4549).
Diacetyl => (S)-Acetoin. Diacetyl + NADH + H+ <=> (S)-Acetoin + NAD+ (R09078, EC 1.1.1.304). Catalysed by meso-butanediol dehydrogenase / (S,S)-butanediol dehydrogenase / diacetyl reductase: XBW1_2585.
(S)-Acetoin <=> (S,S)-Butane-2,3-diol. (S,S)-Butane-2,3-diol + NAD+ <=> (S)-Acetoin + NADH + H+ (R03707, EC 1.1.1.76). Catalysed by meso-butanediol dehydrogenase / (S,S)-butanediol dehydrogenase / diacetyl reductase: XBW1_2585.
Butanal => Butanoyl-CoA. Butanal + CoA + NAD+ <=> Butanoyl-CoA + NADH + H+ (R01172, EC 1.2.1.10). Catalysed by acetaldehyde dehydrogenase (acetylating): XBW1_4373; acetaldehyde dehydrogenase / alcohol dehydrogenase: adhE (XBW1_2223).
Crotonoyl-CoA <=> (S)-3-Hydroxybutanoyl-CoA. (S)-3-Hydroxybutanoyl-CoA <=> Crotonoyl-CoA + H2O (R03026, EC 4.2.1.17). Catalysed by enoyl-CoA hydratase: paaF (XBW1_0159); 3-hydroxyacyl-CoA dehydrogenase / enoyl-CoA hydratase / 3-hydroxybutyryl-CoA epimerase: fadJ (XBW1_1859); 3-hydroxyacyl-CoA dehydrogenase / enoyl-CoA hydratase / 3-hydroxybutyryl-CoA epimerase / enoyl-CoA isomerase: fadB (XBW1_4065).
(S)-3-Hydroxybutanoyl-CoA <=> Acetoacetyl-CoA. (S)-3-Hydroxybutanoyl-CoA + NAD+ <=> Acetoacetyl-CoA + NADH + H+ (R01975, EC 1.1.1.35). Catalysed by 3-hydroxyacyl-CoA dehydrogenase / enoyl-CoA hydratase / 3-hydroxybutyryl-CoA epimerase: fadJ; 3-hydroxyacyl-CoA dehydrogenase / enoyl-CoA hydratase / 3-hydroxybutyryl-CoA epimerase / enoyl-CoA isomerase: fadB.
(S)-3-Hydroxybutanoyl-CoA <=> Acetoacetyl-CoA. (S)-3-Hydroxybutanoyl-CoA + NADP+ <=> Acetoacetyl-CoA + NADPH + H+ (R01976, EC 1.1.1.157). Catalysed by 3-hydroxybutyryl-CoA dehydrogenase: paaH (XBW1_0157), xcnB (XBW1_0726), hbd (XBW1_2552).
(S)-3-Hydroxybutanoyl-CoA <=> (R)-3-Hydroxybutanoyl-CoA (R03276, EC 5.1.2.3). Catalysed by 3-hydroxyacyl-CoA dehydrogenase / enoyl-CoA hydratase / 3-hydroxybutyryl-CoA epimerase: fadJ; 3-hydroxyacyl-CoA dehydrogenase / enoyl-CoA hydratase / 3-hydroxybutyryl-CoA epimerase / enoyl-CoA isomerase: fadB.
meso-2,3-Butanediol <=> (R)-Acetoin. meso-2,3-Butanediol + NAD+ <=> (R)-Acetoin + NADH + H+ (R10505, EC 1.1.1.-). Catalysed by meso-butanediol dehydrogenase / (S,S)-butanediol dehydrogenase / diacetyl reductase: XBW1_2585.

Compounds on the reference map, across all species
Pyruvate; Acetyl-CoA; L-Glutamate; 2-Oxoglutarate; Succinate; Succinyl-CoA; Fumarate; Methanol; Butanoyl-CoA; Acetoacetate; Acetone; Succinate semialdehyde; Butanoic acid; Acetoacetyl-CoA; 4-Aminobutanoate; (S)-3-Hydroxy-3-methylglutaryl-CoA; (R)-Malate; Diacetyl; (R)-Acetoin; Crotonoyl-CoA; 4-Hydroxybutanoic acid; (R)-3-Hydroxybutanoate; (S)-3-Hydroxybutanoyl-CoA; Maleic acid; Butanal; (S)-Acetoin; Propan-2-ol; Vinylacetyl-CoA; Glutaconyl-1-CoA; Butanoylphosphate; 2-Hydroxyglutarate; (R,R)-Butane-2,3-diol; (S,S)-Butane-2,3-diol; 2-Hydroxyglutaryl-CoA; (R)-3-Hydroxybutanoyl-CoA; (R)-3-((R)-3-Hydroxybutanoyloxy)butanoate; (S)-2-Acetolactate; 1-Butanol; Poly-beta-hydroxybutyrate; 3-Butynoate; 3-Butyn-1-al; 3-Butyn-1-ol; 4-Hydroxybutyryl-CoA; Methyl acetate; meso-2,3-Butanediol; Propane; Butane

Name of this pathway: Butanoate metabolism - Xenorhabdus bovienii CS03
KEGG pathway xbv00650
Class: Metabolism > Carbohydrate metabolism

Related pathways
Glycolysis / Gluconeogenesis; Citrate cycle (TCA cycle); Alanine, aspartate and glutamate metabolism; Arginine and proline metabolism; Pyruvate metabolism; Vitamin B6 metabolism
